MapMan bin: Protein homeostasis > ubiquitin-proteasome system > ubiquitin-fold protein conjugation > UFM conjugation > UFM-ligase E3 protein
Species: Trochodendron aralioides
Database: MapMan bin assignment (PLAZA 5.0)
Identifier: 19.2.2.6.4
Parent bin: Protein homeostasis > ubiquitin-proteasome system > ubiquitin-fold protein conjugation > UFM conjugation

Genes assigned to this bin (1):
- TAR623G1588
